One subsystem of AGORA2 Collinsella aerofaciens ERR2230112, a genome-scale metabolic model of Collinsella aerofaciens ERR2230112, version 2.01: 14 reactions and 12 genes.

- Amylopectin, 900 repeat units + 299 Water → 300 maltotriose in the extracellular space. Amylopectin hydrolysis, no gene assigned.
- cellobiose + Water → 2 D-glucose in the cytosol. 1,4-beta-D-Glucan glucohydrolase (EC 3.2.1.21), encoded by ERR2230112.contigs.RAST.CDS.1250.
- Water + alpha-Methyl-D-glucoside ⇌ D-glucose + methanol in the cytosol. beta-glucosidase (methyl-alpha-D-glucoside) (EC 3.2.1.21), encoded by ERR2230112.contigs.RAST.CDS.1250.
- Water + beta-Methylglucoside ⇌ D-glucose + methanol in the cytosol. beta-glucosidase (EC 3.2.1.21), encoded by ERR2230112.contigs.RAST.CDS.1250.
- Water + Sucrose 6-phosphate → D-Fructose + D-Glucose 6-phosphate in the cytosol. beta-fructofuranosidase (EC 3.2.1.26), encoded by ERR2230112.contigs.RAST.CDS.971 or ERR2230112.contigs.RAST.CDS.969 or ERR2230112.contigs.RAST.CDS.1294.
- ADP alpha-D-glucoside(2-) → ADP + Glycogen + proton in the cytosol. glycogen synthase (ADPGlc) (EC 2.4.1.21), encoded by ERR2230112.contigs.RAST.CDS.1389.
- Glycogen + hydrogenphosphate → D-Glucose 1-phosphate in the cytosol. glycogen phosphorylase, encoded by ERR2230112.contigs.RAST.CDS.1392 or ERR2230112.contigs.RAST.CDS.109.
- Water + Maltose 6-phosphate → D-Glucose 6-phosphate + D-glucose in the cytosol. maltose-6-phosphate hydrolase (EC 3.2.1.122), encoded by ERR2230112.contigs.RAST.CDS.580 or ERR2230112.contigs.RAST.CDS.733.
- Water + maltotriose → D-glucose + Maltose in the cytosol. Maltodextrin Glucosidase (Maltotriose) (EC 3.2.1.20), no gene assigned.
- Maltose + maltotriose → D-glucose + Maltotetraose in the cytosol. Amylomaltase (maltotriose) (EC 2.4.1.25), encoded by ERR2230112.contigs.RAST.CDS.110 or ERR2230112.contigs.RAST.CDS.1388.
- Maltose + Maltotetraose → D-glucose + maltopentaose in the cytosol. Amylomaltase (maltotetraose) (EC 2.4.1.25), encoded by ERR2230112.contigs.RAST.CDS.1388 or ERR2230112.contigs.RAST.CDS.110.
- Maltose + maltopentaose → D-glucose + Maltohexaose in the cytosol. Amylomaltase (maltopentaose) (EC 2.4.1.25), encoded by ERR2230112.contigs.RAST.CDS.1388 or ERR2230112.contigs.RAST.CDS.110.
- Maltose + Maltohexaose → D-glucose + maltoheptaose in the cytosol. Amylomaltase (maltohexaose) (EC 2.4.1.25), encoded by ERR2230112.contigs.RAST.CDS.1388 or ERR2230112.contigs.RAST.CDS.110.
- Water + Maltose → 2 D-glucose in the cytosol. Alpha-Glucosidase (EC 3.2.1.20), encoded by ERR2230112.contigs.RAST.CDS.309.

Genes: ERR2230112.contigs.RAST.CDS.110, ERR2230112.contigs.RAST.CDS.1388, ERR2230112.contigs.RAST.CDS.1250, ERR2230112.contigs.RAST.CDS.971, ERR2230112.contigs.RAST.CDS.969, ERR2230112.contigs.RAST.CDS.1294, ERR2230112.contigs.RAST.CDS.1392, ERR2230112.contigs.RAST.CDS.109, ERR2230112.contigs.RAST.CDS.1389, ERR2230112.contigs.RAST.CDS.309, ERR2230112.contigs.RAST.CDS.580, ERR2230112.contigs.RAST.CDS.733

Subsystem: Starch and sucrose metabolism